A KEGG organism pathway
Organism: Komagataeibacter oboediens (Prokaryotes > Bacteria > Alphaproteobacteria > Komagataeibacter)
Derived from the reference map by orthology, which does not show that the pathway is active here.

## Reaction sequence 1
Step 1: Pyruvate => (S)-2-Acetolactate. (S)-2-Acetolactate + CO2 <=> 2 Pyruvate (R00226, EC 2.2.1.6). Catalysed by acetolactate synthase I/II/III large subunit: alsS (LV478_03950), ilvB (LV478_05170); acetolactate synthase I/III small subunit: ilvN (LV478_05165).
Step 2: (S)-2-Acetolactate <=> 3-Hydroxy-3-methyl-2-oxobutanoic acid (R05071, EC 1.1.1.86). Catalysed by ketol-acid reductoisomerase: ilvC (LV478_05160).
Step 3: 3-Hydroxy-3-methyl-2-oxobutanoic acid <=> (R)-2,3-Dihydroxy-3-methylbutanoate. (R)-2,3-Dihydroxy-3-methylbutanoate + NADP+ <=> 3-Hydroxy-3-methyl-2-oxobutanoic acid + NADPH + H+ (R04440, EC 1.1.1.86). Catalysed by ketol-acid reductoisomerase: ilvC.
* Alternative to steps 2-3: (S)-2-Acetolactate => (R)-2,3-Dihydroxy-3-methylbutanoate. (R)-2,3-Dihydroxy-3-methylbutanoate + NADP+ <=> (S)-2-Acetolactate + NADPH + H+ (R04439, EC 1.1.1.86). Catalysed by ketol-acid reductoisomerase: ilvC.
Step 4: (R)-2,3-Dihydroxy-3-methylbutanoate => 3-Methyl-2-oxobutanoic acid. (R)-2,3-Dihydroxy-3-methylbutanoate <=> 3-Methyl-2-oxobutanoic acid + H2O (R04441, EC 4.2.1.9). Catalysed by dihydroxy-acid dehydratase: ilvD (LV478_07070).
Step 5: 3-Methyl-2-oxobutanoic acid => L-Valine. L-Valine + 2-Oxoglutarate <=> 3-Methyl-2-oxobutanoic acid + L-Glutamate (R01214, EC 2.6.1.42). Catalysed by branched-chain amino acid aminotransferase: LV478_06480.
Step 6: New starting compound: 2-Oxobutanoate => (S)-2-Aceto-2-hydroxybutanoate. Pyruvate + 2-Oxobutanoate <=> (S)-2-Aceto-2-hydroxybutanoate + CO2 (R08648, EC 2.2.1.6). Catalysed by acetolactate synthase I/II/III large subunit: alsS, ilvB; acetolactate synthase I/III small subunit: ilvN.
Step 7: (S)-2-Aceto-2-hydroxybutanoate <=> (R)-3-Hydroxy-3-methyl-2-oxopentanoate (R05069, EC 1.1.1.86). Catalysed by ketol-acid reductoisomerase: ilvC.
Step 8: (R)-3-Hydroxy-3-methyl-2-oxopentanoate <=> (R)-2,3-Dihydroxy-3-methylpentanoate. (R)-2,3-Dihydroxy-3-methylpentanoate + NADP+ <=> (R)-3-Hydroxy-3-methyl-2-oxopentanoate + NADPH + H+ (R05068, EC 1.1.1.86). Catalysed by ketol-acid reductoisomerase: ilvC.
Step 9: (R)-2,3-Dihydroxy-3-methylpentanoate => (S)-3-Methyl-2-oxopentanoic acid. (R)-2,3-Dihydroxy-3-methylpentanoate <=> (S)-3-Methyl-2-oxopentanoic acid + H2O (R05070, EC 4.2.1.9). Catalysed by dihydroxy-acid dehydratase: ilvD.
Step 10: (S)-3-Methyl-2-oxopentanoic acid => L-Isoleucine. L-Isoleucine + 2-Oxoglutarate <=> (S)-3-Methyl-2-oxopentanoic acid + L-Glutamate (R02199, EC 2.6.1.42). Catalysed by branched-chain amino acid aminotransferase: LV478_06480.

## Reaction sequence 2
Step 1: 3-Methyl-2-oxobutanoic acid + Acetyl-CoA => alpha-Isopropylmalate. alpha-Isopropylmalate + CoA <=> Acetyl-CoA + 3-Methyl-2-oxobutanoic acid + H2O (R01213, EC 2.3.3.13). Catalysed by 2-isopropylmalate synthase: LV478_07770.
Step 2: alpha-Isopropylmalate <=> (2R,3S)-3-Isopropylmalate. alpha-Isopropylmalate <=> 2-Isopropylmaleate + H2O (R03968, EC 4.2.1.33). Catalysed by 3-isopropylmalate/(R)-2-methylmalate dehydratase large subunit: leuC (LV478_17230); 3-isopropylmalate/(R)-2-methylmalate dehydratase small subunit: leuD (LV478_17225). Then: (2R,3S)-3-Isopropylmalate <=> 2-Isopropylmaleate + H2O (R04001, EC 4.2.1.33). Catalysed by 3-isopropylmalate/(R)-2-methylmalate dehydratase large subunit: leuC; 3-isopropylmalate/(R)-2-methylmalate dehydratase small subunit: leuD.
Step 3: (2R,3S)-3-Isopropylmalate => 4-Methyl-2-oxopentanoate. (2R,3S)-3-Isopropylmalate + NAD+ <=> (2S)-2-Isopropyl-3-oxosuccinate + NADH + H+ (R04426, EC 1.1.1.85). Catalysed by 3-isopropylmalate dehydrogenase: leuB (LV478_17220). Then: 4-Methyl-2-oxopentanoate + CO2 <=> (2S)-2-Isopropyl-3-oxosuccinate (R01652). Non-enzymatic.

## Reaction sequence 3 (genes listed for only part of it)
Step 1: Pyruvate => (R)-2-Methylmalate. Reaction R07399. No gene is listed for this step.
Step 2: (R)-2-Methylmalate => 2-Methylmaleate. (R)-2-Methylmalate <=> 2-Methylmaleate + H2O (R03896, EC 4.2.1.35). Catalysed by 3-isopropylmalate/(R)-2-methylmalate dehydratase large subunit: leuC; 3-isopropylmalate/(R)-2-methylmalate dehydratase small subunit: leuD.
Step 3: 2-Methylmaleate => D-erythro-3-Methylmalate. 2-Methylmaleate + H2O <=> D-erythro-3-Methylmalate (R03898, EC 4.2.1.35). Catalysed by 3-isopropylmalate/(R)-2-methylmalate dehydratase large subunit: leuC; 3-isopropylmalate/(R)-2-methylmalate dehydratase small subunit: leuD.
Step 4: D-erythro-3-Methylmalate => 2-Oxobutanoate. 2-Oxobutanoate + CO2 + NADH + H+ <=> D-erythro-3-Methylmalate + NAD+ (R00994, EC 1.1.1.85). Catalysed by 3-isopropylmalate dehydrogenase: leuB.

## Further reactions
* L-Threonine => 2-Oxobutanoate. L-Threonine <=> 2-Oxobutanoate + Ammonia (R00996, EC 4.3.1.19). Catalysed by threonine dehydratase: LV478_17645.
* L-Leucine <=> 4-Methyl-2-oxopentanoate. L-Leucine + 2-Oxoglutarate <=> 4-Methyl-2-oxopentanoate + L-Glutamate (R01090, EC 2.6.1.42). Catalysed by branched-chain amino acid aminotransferase: LV478_06480.

The pathway described above: Valine, leucine and isoleucine biosynthesis - Komagataeibacter oboediens
KEGG pathway koi00290
Class: Metabolism > Amino acid metabolism

## Modules complete in this genome
* Valine/isoleucine biosynthesis, pyruvate => valine / 2-oxobutanoate => isoleucine (M00019)
* Isoleucine biosynthesis, threonine => 2-oxobutanoate => isoleucine (M00570)
* Leucine biosynthesis, 2-oxoisovalerate => 2-oxoisocaproate (M00432)
